Organism: Mus musculus (translated from human by orthology)
Evidence: text mining, prediction, high-throughput screens or automatic expansion of pathway diagrams; not curated as such by hand

Text-mined or predicted regulation:
1. Runx1 regulates transcription of [this gene product] [PAZAR, DoRothEA confidence D; PMID 20019798]
2. Transcription factors without a cited paper, each regulates transcription of [this gene product]: Ctcf, Egr1, Ets1, Foxa1, Tal1, Tfap2c [PAZAR, DoRothEA confidence D]

Target: Ighv1-53
Identifier: A0A075B5W3